mRNA surveillance pathway - Ornithorhynchus anatinus (platypus)
KEGG pathway oaa03015
Organism: Ornithorhynchus anatinus (platypus) (Eukaryotes > Animals > Mammals > Monotremata)
The steps and any description are KEGG's general ones. This genome's genes are matched to them by orthology.
Class: Genetic Information Processing > Translation

The mRNA surveillance pathway is a quality control mechanism that detects and degrades abnormal mRNAs. These pathways include nonsense-mediated mRNA decay (NMD), nonstop mRNA decay (NSD), and no-go decay (NGD). NMD is a mechanism that eliminates mRNAs containing premature translation-termination codons (PTCs). In vertebrates, PTCs trigger efficient NMD when located upstream of an exon junction complex (EJC). Upf3, together with Upf1 and Upf2, may signal the presence of the PTC to the 5'end of the transcript, resulting in decapping and rapid exonucleolytic digestion of the mRNA. In the NSD pathway, which targets mRNAs lacking termination codons, the ribosome is believed to translate through the 3' untranslated region and stall at the end of the poly(A) tail. NSD involves an eRF3-like protein, Ski7p, which is hypothesized to bind the empty A site of the ribosome and recruit the exosome to degrade the mRNA from the 3' end. NGD targets mRNAs with stalls in translation elongation for endonucleolytic cleavage in a process involving the Dom34 and Hbs1 proteins.

[Interactions and regulation (reference wiring, genes placed by orthology)]
* Key: -> activation, -| inhibition, => induced expression, =| repressed expression, --- binding, -+- dissociation, ..> indirect effect, -/- lost interaction, ... state change.
* NCBP1 --- UPF1
* 100092173 [CLP1] --- PCF11
* the complex of 100086991 [FIP1L1] + CPSF3 + CPSF2 + 100084394 [CPSF1] + CPSF4 --- the complex of WDR33 + WDR82 + PPP1CC/PPP1CB + 100089504 [SSU72]
* DAZAP1/MSI2 --- PABPC1/PABPC4
* ETF1 --- the complex of UPF1 + UPF2 + UPF3B/UPF3A
* the complex of UPF1 + UPF2 + UPF3B/UPF3A --- GSPT1/100087040 [ERF3]
* GSPT1/100087040 [ERF3] --- PABPC1/PABPC4
* SMG1 --- PPP2CA group (PPP2CA, PPP2CB, PPP2R1B, PPP2R1A, PPP2R2A, PPP2R2D, PPP2R2B, PPP2R3C, PPP2R3A, PPP2R5E, PPP2R5C, PPP2R5A, PPP2R5D, 100074212 [PPP2R3]); SMG7
* SMG1 -> UPF1 (phosphorylation, binding/association)
* SMG7 --- UPF1
* PPP2CA group --- SMG6
* SMG6 --- UPF1
* HBS1L --- PELO

[Genes]
* NCBP1 (100092499): nuclear cap binding protein subunit 1, 80kDa [K12882]
* UPF3B (100078880): regulator of nonsense transcripts 3B-like [K14328]
* UPF3A (100074759): regulator of nonsense transcripts 3A-like [K14328]
* MAGOH (100083264): protein mago nashi homolog 2-like [K12877]
* 100078216: protein mago nashi homolog 2-like [K12877]
* SAP18 (100089305): uncharacterized LOC100089305 [K14324]
* PNN (100083077): pinin, desmosome associated protein [K13114]
* RNPS1 (100083749): RNA-binding protein with serine-rich domain 1-like [K14325]
* NXT2 (100077395): NTF2-related export protein 2-like [K14285]
* DDX39B (100086055): spliceosome RNA helicase DDX39B-like [K12812; EC 5.6.2.7]
* PYM1 (100091611): partner of Y14 and mago-like [K14294]
* SRRM1 (100078424): uncharacterized LOC100078424 [K13171]
* RNGTT (100082839): mRNA-capping enzyme-like [K13917; EC 2.7.7.50, 3.6.1.74]
* RNMT (100090335): RNA (guanine-7-) methyltransferase [K00565; EC 2.1.1.56]
* 100084869: mRNA cap guanine-N7 methyltransferase-like [K00565; EC 2.1.1.56]
* PABPN1L (100081310): embryonic polyadenylate-binding protein 2-like [K14396]
* NUDT21 (100092099): cleavage and polyadenylation specificity factor subunit 5-like [K14397]
* PAPOLA (100081299): poly(A) polymerase alpha-like [K14376; EC 2.7.7.19]
* 100092173: polyribonucleotide 5'-hydroxyl-kinase Clp1-like [K14399; EC 2.7.1.78]
* PCF11 (100083332): PCF11, cleavage and polyadenylation factor subunit, homolog (S. cerevisiae) [K14400]
* 100084394: cleavage and polyadenylation specificity factor subunit 1-like [K14401]
* CPSF2 (100083811): cleavage and polyadenylation specificity factor subunit 2-like [K14402]
* CPSF3 (100073852): cleavage and polyadenylation specificity factor subunit 3-like [K14403; EC 3.1.27.-]
* CPSF4 (100081275): cleavage and polyadenylation specificity factor subunit 4-like [K14404]
* 100086991: uncharacterized LOC100086991 [K14405]
* WDR33 (100080172): WD repeat domain 33 [K15542]
* WDR82 (100084303): WD repeat-containing protein 82-like [K14962]
* PPP1CC (100074395): serine/threonine-protein phosphatase PP1-gamma catalytic subunit-like [K06269; EC 3.1.3.16]
* PPP1CB (100078635): serine/threonine-protein phosphatase PP1-beta catalytic subunit-like [K06269; EC 3.1.3.16]
* 100089504: uncharacterized LOC100089504 [K15544; EC 3.1.3.16]
* CSTF1 (100078825): cleavage stimulation factor subunit 1-like [K14406]
* CSTF2 (100082393): cleavage stimulation factor subunit 2-like [K14407]
* CSTF3 (100075602): cleavage stimulation factor, 3' pre-RNA, subunit 3, 77kDa [K14408]
* DAZAP1 (100076674): DAZ-associated protein 1-like [K14411]
* MSI2 (100074727): RNA-binding protein Musashi homolog 2-like [K14411]
* PABPC1 (100077488): polyadenylate-binding protein 1-like [K13126]
* PABPC4 (100085232): poly(A) binding protein, cytoplasmic 4 (inducible form) [K13126]
* ETF1 (100088956): eukaryotic peptide chain release factor subunit 1-like [K03265]
* GSPT1 (100087077): G1 to S phase transition 1 [K03267]
* 100087040: eukaryotic peptide chain release factor GTP-binding subunit ERF3B-like [K03267]
* UPF1 (100078364): UPF1 regulator of nonsense transcripts homolog (yeast) [K14326; EC 5.6.2.5, 5.6.2.3]
* UPF2 (100084994): regulator of nonsense transcripts 2-like [K14327]
* SMG1 (100078545): smg-1 homolog, phosphatidylinositol 3-kinase-related kinase (C. elegans) [K08873; EC 2.7.11.1]
* SMG7 (100085784): smg-7 homolog, nonsense mediated mRNA decay factor (C. elegans) [K14409]
* SMG6 (100078566): telomerase-binding protein EST1A-like [K11124; EC 3.1.-.-]
* PPP2CA (100082155): serine/threonine-protein phosphatase 2A catalytic subunit alpha isoform-like [K04382; EC 3.1.3.16]
* PPP2CB (100082697): serine/threonine-protein phosphatase 2A catalytic subunit alpha isoform-like [K04382; EC 3.1.3.16]
* PPP2R1B (100090340): serine/threonine-protein phosphatase 2A 65 kDa regulatory subunit A beta isoform-like [K03456]
* PPP2R1A (100075412): serine/threonine-protein phosphatase 2A 65 kDa regulatory subunit A alpha isoform-like [K03456]
* PPP2R2A (100089094): serine/threonine-protein phosphatase 2A 55 kDa regulatory subunit B alpha isoform-like [K04354]
* PPP2R2D (100082907): serine/threonine-protein phosphatase 2A 55 kDa regulatory subunit B delta isoform-like [K04354]
* PPP2R2B (100089164): serine/threonine-protein phosphatase 2A 55 kDa regulatory subunit B beta isoform-like [K04354]
* 100074212: serine/threonine-protein phosphatase 2A regulatory subunit B'' subunit beta-like [K11583]
* PPP2R3C (100081222): serine/threonine-protein phosphatase 2A regulatory subunit B'' subunit gamma-like [K11583]
* PPP2R3A (100088744): protein phosphatase 2, regulatory subunit B'', alpha [K11583]
* PPP2R5E (100078965): protein phosphatase 2, regulatory subunit B', epsilon isoform [K11584]
* PPP2R5C (100079597): serine/threonine-protein phosphatase 2A 56 kDa regulatory subunit gamma isoform-like [K11584]
* PPP2R5A (100078692): protein phosphatase 2, regulatory subunit B', alpha [K11584]
* PPP2R5D (100077457): protein phosphatase 2, regulatory subunit B', delta [K11584]
* HBS1L (100080529): HBS1-like (S. cerevisiae) [K14416]
* PELO (100076464): protein pelota homolog [K06965]
